Clusters of the STRING functional association network
Organism: Sinorhizobium americanum

Periplasmic binding protein, and ABC transporter, permease protein, BtuC-like: APG91182.1 (Periplasmic binding protein); APG91184.1 (Fe(3+)-citrate import system permease protein YfmD); APG91185.1 (ABC transporter permease protein YvrB); fhuC (Iron(3+)-hydroxamate import ATP-binding protein FhuC); APG91818.1 (Iron ABC transport system, solute-binding protein)
Mixed, incl. Ethanol metabolic process, and Uncharacterised conserved protein UCP029730: adhI (Alcohol dehydrogenase class-3); adhI-2 (Alcohol dehydrogenase class-3); hsrA (Transport protein HsrA); APG90118.1 (Metallo-beta-lactamase family protein); APG90120.1 (Hypothetical protein); adhA (Alcohol dehydrogenase AdhA); APG90122.1 (Dienelactone hydrolase family protein); adhT (Alcohol dehydrogenase AdhT); fghA (S-formylglutathione hydrolase FghA); APG90817.1 (Transmembrane protein); APG90818.1 (Hypothetical protein); adhI-3 (Alcohol dehydrogenase class-3); APG90820.1 (Transcriptional regulatory protein); APG90821.1 (Hypothetical protein); APG90822.1 (Permease); adhA-2 (Alcohol dehydrogenase AdhA); mdh (NAD-dependent methanol dehydrogenase Mdh); ssdA (Succinate-semialdehyde dehydrogenase); APG91779.1 (Hypothetical protein); APG91781.1 (Amino acid/metabolite permease); APG91782.1 (N-formylglutamate amidohydrolase); APG91783.1 (RpiR family transcriptional regulator); APG91924.1 (Hypothetical protein); acoD (Acetaldehyde dehydrogenase 2); acoR (Acetoin catabolism regulatory protein AcoR); APG91927.1 (Benzoate membrane transport protein); APG92175.1 (Hypothetical protein); APG92176.1 (Alcohol dehydrogenase); adhC (NADP-dependent alcohol dehydrogenase C 2); APG92477.1 (N-formylglutamate amidohydrolase protein); APG92478.1 (Hypothetical protein); APG92837.1 (Phosphohistidine phosphatase protein); APG92839.1 (Hypothetical protein); APG92843.1 (MarR family transcriptional regulator); APG92844.1 (Bcr/CflA family multidrug resistance transporter)
Mixed, incl. Ethanol metabolic process, and Uncharacterised conserved protein UCP029730: adhI (Alcohol dehydrogenase class-3); adhI-2 (Alcohol dehydrogenase class-3); adhA (Alcohol dehydrogenase AdhA); adhT (Alcohol dehydrogenase AdhT); fghA (S-formylglutathione hydrolase FghA); APG90817.1 (Transmembrane protein); APG90818.1 (Hypothetical protein); adhI-3 (Alcohol dehydrogenase class-3); APG90820.1 (Transcriptional regulatory protein); APG90821.1 (Hypothetical protein); APG90822.1 (Permease); adhA-2 (Alcohol dehydrogenase AdhA); mdh (NAD-dependent methanol dehydrogenase Mdh); ssdA (Succinate-semialdehyde dehydrogenase); APG91779.1 (Hypothetical protein); APG91781.1 (Amino acid/metabolite permease); APG91782.1 (N-formylglutamate amidohydrolase); APG91783.1 (RpiR family transcriptional regulator); APG91924.1 (Hypothetical protein); acoD (Acetaldehyde dehydrogenase 2); acoR (Acetoin catabolism regulatory protein AcoR); APG91927.1 (Benzoate membrane transport protein); APG92175.1 (Hypothetical protein); APG92176.1 (Alcohol dehydrogenase); adhC (NADP-dependent alcohol dehydrogenase C 2); APG92477.1 (N-formylglutamate amidohydrolase protein); APG92478.1 (Hypothetical protein)
Mixed, incl. Ethanol metabolic process, and Monocarboxylic acid transport: adhI (Alcohol dehydrogenase class-3); adhI-2 (Alcohol dehydrogenase class-3); adhA (Alcohol dehydrogenase AdhA); fghA (S-formylglutathione hydrolase FghA); APG90817.1 (Transmembrane protein); APG90818.1 (Hypothetical protein); adhI-3 (Alcohol dehydrogenase class-3); APG90820.1 (Transcriptional regulatory protein); APG90821.1 (Hypothetical protein); APG90822.1 (Permease); adhA-2 (Alcohol dehydrogenase AdhA); APG91924.1 (Hypothetical protein); acoD (Acetaldehyde dehydrogenase 2); acoR (Acetoin catabolism regulatory protein AcoR); APG91927.1 (Benzoate membrane transport protein); adhC (NADP-dependent alcohol dehydrogenase C 2)
Alcohol dehydrogenase class III, and Thiolester hydrolase activity: adhI (Alcohol dehydrogenase class-3); adhI-2 (Alcohol dehydrogenase class-3); fghA (S-formylglutathione hydrolase FghA); APG90817.1 (Transmembrane protein); APG90818.1 (Hypothetical protein); adhI-3 (Alcohol dehydrogenase class-3)
Mixed, incl. Glycolytic fermentation, and Monocarboxylic acid transport: adhA (Alcohol dehydrogenase AdhA); adhA-2 (Alcohol dehydrogenase AdhA); APG91924.1 (Hypothetical protein); acoD (Acetaldehyde dehydrogenase 2); acoR (Acetoin catabolism regulatory protein AcoR); APG91927.1 (Benzoate membrane transport protein); adhC (NADP-dependent alcohol dehydrogenase C 2)
Mixed, incl. RpiR-like, SIS domain, and Iron-containing alcohol dehydrogenase: mdh (NAD-dependent methanol dehydrogenase Mdh); ssdA (Succinate-semialdehyde dehydrogenase); APG91781.1 (Amino acid/metabolite permease); APG91782.1 (N-formylglutamate amidohydrolase); APG91783.1 (RpiR family transcriptional regulator)
Mixed, incl. Dienelactone hydrolase family, and Drug resistance transporter EmrB-like: hsrA (Transport protein HsrA); APG90118.1 (Metallo-beta-lactamase family protein); APG90120.1 (Hypothetical protein); APG90122.1 (Dienelactone hydrolase family protein); APG92837.1 (Phosphohistidine phosphatase protein); APG92839.1 (Hypothetical protein); APG92843.1 (MarR family transcriptional regulator); APG92844.1 (Bcr/CflA family multidrug resistance transporter)
Mixed, incl. Glycerophospholipid metabolism, and Mycolic acid cyclopropane synthase: cfa (Cyclopropane-fatty-acyl-phospholipid synthase); APG89567.1 (lysyl-tRNA synthetase protein); APG89568.1 (Lysine 2,3-aminomutase YodO family protein); APG89871.1 (Hypothetical protein); APG90102.1 (Transmembrane protein); APG90103.1 (Hypothetical protein); rimJ (Ribosomal-protein-alanine acetyltransferase RimJ); APG90295.1 (Hypothetical protein); APG90296.1 (Hypothetical protein); betA (Choline dehydrogenase BetA); APG90326.1 (Hypothetical protein); betB (Betaine aldehyde dehydrogenase BetB); betI (HTH-type transcriptional regulator BetI); APG90330.1 (Transmembrane protein); APG90332.1 (Quinone oxidoreductase); APG90333.1 (Hypothetical protein); APG90457.1 (Glycerophosphoryl diester phosphodiesterase); APG90458.1 (Hypothetical protein); gst-7 (Glutathione S-transferase); cfa-2 (Cyclopropane-fatty-acyl-phospholipid synthase); APG90461.1 (RNA-binding domain transcriptional regulator); APG90861.1 (Hypothetical protein); APG90862.1 (IAA acetyltransferase); APG91468.1 (Cobalamin synthesis protein); APG91578.1 (Ethanolamine/propanediol ammonia-lyase heavy subunit); pldB (Lysophospholipase L2); APG92955.1 (Major facilitator superfamily protein)
Mixed, incl. Glycerophospholipid metabolism, and Mycolic acid cyclopropane synthase: cfa (Cyclopropane-fatty-acyl-phospholipid synthase); APG89567.1 (lysyl-tRNA synthetase protein); APG89568.1 (Lysine 2,3-aminomutase YodO family protein); APG89871.1 (Hypothetical protein); rimJ (Ribosomal-protein-alanine acetyltransferase RimJ); APG90295.1 (Hypothetical protein); APG90296.1 (Hypothetical protein); APG90457.1 (Glycerophosphoryl diester phosphodiesterase); APG90458.1 (Hypothetical protein); gst-7 (Glutathione S-transferase); cfa-2 (Cyclopropane-fatty-acyl-phospholipid synthase); APG90461.1 (RNA-binding domain transcriptional regulator); APG90861.1 (Hypothetical protein); APG90862.1 (IAA acetyltransferase); APG91468.1 (Cobalamin synthesis protein); APG91578.1 (Ethanolamine/propanediol ammonia-lyase heavy subunit); pldB (Lysophospholipase L2); APG92955.1 (Major facilitator superfamily protein)
Mixed, incl. Glycerophosphodiester phosphodiesterase domain, and Lipase activity: APG90457.1 (Glycerophosphoryl diester phosphodiesterase); APG90458.1 (Hypothetical protein); gst-7 (Glutathione S-transferase); cfa-2 (Cyclopropane-fatty-acyl-phospholipid synthase); APG90461.1 (RNA-binding domain transcriptional regulator); APG91468.1 (Cobalamin synthesis protein); APG91578.1 (Ethanolamine/propanediol ammonia-lyase heavy subunit); pldB (Lysophospholipase L2)
Mixed, incl. Lysine catabolic process, and Mycolic acid cyclopropane synthase: cfa (Cyclopropane-fatty-acyl-phospholipid synthase); APG89567.1 (lysyl-tRNA synthetase protein); APG89568.1 (Lysine 2,3-aminomutase YodO family protein); APG90861.1 (Hypothetical protein); APG90862.1 (IAA acetyltransferase); APG92955.1 (Major facilitator superfamily protein)
Mixed, incl. Aldehyde dehydrogenase (NAD+) activity, and BetI-type transcriptional repressor, C-terminal: betA (Choline dehydrogenase BetA); APG90326.1 (Hypothetical protein); betB (Betaine aldehyde dehydrogenase BetB); betI (HTH-type transcriptional regulator BetI); APG90332.1 (Quinone oxidoreductase); APG90333.1 (Hypothetical protein)
Mostly uncharacterized, incl. Domain of unknown function DUF2249, and Nitroreductase: APG89355.1 (Nitroreductase family protein); gabD (Succinate-semialdehyde dehydrogenase [NADP+]); APG89357.1 (Transposase for insertion element family protein); hpcH (4-hydroxy-2-oxo-heptane-1,7-dioate aldolase); APG89569.1 (Inner membrane lipoprotein YiaD); exoD (Exopolysaccharide synthesis protein, ExoD); APG89922.1 (Hypothetical protein); APG89923.1 (Hypothetical protein); APG89925.1 (Hypothetical protein); APG89926.1 (Hypothetical protein); fliK (Flagellar hook-length control protein FliK); APG89947.1 (TPR domain protein, component of TonB system); APG89948.1 (Hypothetical protein); fliK-2 (Flagellar hook-length control protein FliK); APG90323.1 (Hypothetical protein); APG90324.1 (Membrane protein); APG90334.1 (Hypothetical protein); APG90335.1 (L-asparaginase II protein); APG90359.1 (Glyoxalase); APG90426.1 (Permease of the drug/metabolite transporter (DMT) superfamily); bkdR (Bkd operon transcriptional regulator); APG90428.1 (Diacylglycerol kinase protein); APG90628.1 (Amylo-alpha-1,6-glucosidase family); APG90629.1 (Hypothetical protein); APG90630.1 (Universal stress protein); APG90631.1 (Aromatic ring hydroxylating enzyme); APG90737.1 (N-acetylglutamate synthase); APG90815.1 (Hypothetical protein); APG90857.1 (Nitroreductase protein); APG90858.1 (Nitrilotriacetate monooxygenase component B); APG91404.1 (Inner membrane transport permease YadH); APG91405.1 (ABC transporter ATP-binding protein YadG); bigR (Biofilm growth-associated repressor); APG91407.1 (Metallo-beta-lactamase family protein); APG91408.1 (Hypothetical protein); APG91409.1 (Extensin-like protein); APG91411.1 (Hypothetical protein); APG91461.1 (Hypothetical protein); APG91591.1 (Exonuclease III); APG91599.1 (Hypothetical protein); APG91600.1 (Hypothetical protein); cbtB (Cobalt transporter, subunit CbtB); cbtA (Cobalt transporter, subunit CbtA); APG91834.1 (Hypothetical protein); APG91835.1 (Hypothetical protein); APG91836.1 (Hypothetical protein); APG91929.1 (Hypothetical protein); APG91931.1 (Amino acid ABC transporter substrate binding protein); APG91986.1 (Secreted protein); APG92011.1 (Hypothetical protein); APG92012.1 (Hypothetical protein); APG92030.1 (Hypothetical protein); APG92031.1 (Hypothetical protein); APG92721.1 (Deaminase)
Mostly uncharacterized, incl. Domain of unknown function DUF2249, and Glycine zipper: APG89569.1 (Inner membrane lipoprotein YiaD); exoD (Exopolysaccharide synthesis protein, ExoD); APG89922.1 (Hypothetical protein); APG89923.1 (Hypothetical protein); APG89925.1 (Hypothetical protein); APG89926.1 (Hypothetical protein); fliK (Flagellar hook-length control protein FliK); APG89947.1 (TPR domain protein, component of TonB system); APG89948.1 (Hypothetical protein); fliK-2 (Flagellar hook-length control protein FliK); APG90323.1 (Hypothetical protein); APG90324.1 (Membrane protein); APG90334.1 (Hypothetical protein); APG90335.1 (L-asparaginase II protein); APG90426.1 (Permease of the drug/metabolite transporter (DMT) superfamily); bkdR (Bkd operon transcriptional regulator); APG90428.1 (Diacylglycerol kinase protein); APG90628.1 (Amylo-alpha-1,6-glucosidase family); APG90629.1 (Hypothetical protein); APG90630.1 (Universal stress protein); APG90631.1 (Aromatic ring hydroxylating enzyme); APG90737.1 (N-acetylglutamate synthase); APG90815.1 (Hypothetical protein); APG91461.1 (Hypothetical protein); APG91591.1 (Exonuclease III); cbtB (Cobalt transporter, subunit CbtB); cbtA (Cobalt transporter, subunit CbtA); APG91929.1 (Hypothetical protein); APG91931.1 (Amino acid ABC transporter substrate binding protein); APG91986.1 (Secreted protein); APG92011.1 (Hypothetical protein); APG92012.1 (Hypothetical protein)
Mostly uncharacterized, incl. Domain of unknown function DUF2249, and NAD catabolic process: APG89922.1 (Hypothetical protein); APG89923.1 (Hypothetical protein); APG89925.1 (Hypothetical protein); APG89926.1 (Hypothetical protein); fliK (Flagellar hook-length control protein FliK); APG89947.1 (TPR domain protein, component of TonB system); APG89948.1 (Hypothetical protein); fliK-2 (Flagellar hook-length control protein FliK); APG90628.1 (Amylo-alpha-1,6-glucosidase family); APG90629.1 (Hypothetical protein); APG90630.1 (Universal stress protein); APG90631.1 (Aromatic ring hydroxylating enzyme); APG90737.1 (N-acetylglutamate synthase); APG90815.1 (Hypothetical protein); APG91461.1 (Hypothetical protein); APG91591.1 (Exonuclease III); cbtB (Cobalt transporter, subunit CbtB); cbtA (Cobalt transporter, subunit CbtA); APG91929.1 (Hypothetical protein); APG91931.1 (Amino acid ABC transporter substrate binding protein); APG91986.1 (Secreted protein); APG92011.1 (Hypothetical protein); APG92012.1 (Hypothetical protein)
Mostly uncharacterized, incl. Domain of unknown function DUF2249, and NAD catabolic process: APG89922.1 (Hypothetical protein); APG89923.1 (Hypothetical protein); APG89925.1 (Hypothetical protein); APG89926.1 (Hypothetical protein); APG90628.1 (Amylo-alpha-1,6-glucosidase family); APG90629.1 (Hypothetical protein); APG90630.1 (Universal stress protein); APG90631.1 (Aromatic ring hydroxylating enzyme); APG90737.1 (N-acetylglutamate synthase); APG90815.1 (Hypothetical protein); APG91461.1 (Hypothetical protein); APG91591.1 (Exonuclease III); cbtB (Cobalt transporter, subunit CbtB); cbtA (Cobalt transporter, subunit CbtA); APG91929.1 (Hypothetical protein); APG91931.1 (Amino acid ABC transporter substrate binding protein); APG91986.1 (Secreted protein)
Mixed, incl. Domain of unknown function DUF2249, and NAD catabolic process: APG90628.1 (Amylo-alpha-1,6-glucosidase family); APG90629.1 (Hypothetical protein); APG90630.1 (Universal stress protein); APG90631.1 (Aromatic ring hydroxylating enzyme); APG90737.1 (N-acetylglutamate synthase); APG90815.1 (Hypothetical protein); APG91461.1 (Hypothetical protein); APG91591.1 (Exonuclease III); cbtB (Cobalt transporter, subunit CbtB); cbtA (Cobalt transporter, subunit CbtA); APG91986.1 (Secreted protein)
Mixed, incl. NAD catabolic process, and Peptidyl-lysine acetylation: APG90737.1 (N-acetylglutamate synthase); APG90815.1 (Hypothetical protein); APG91461.1 (Hypothetical protein); cbtB (Cobalt transporter, subunit CbtB); cbtA (Cobalt transporter, subunit CbtA)
Mixed, incl. Tetratricopeptide repeat, and Cilium: fliK (Flagellar hook-length control protein FliK); APG89947.1 (TPR domain protein, component of TonB system); APG89948.1 (Hypothetical protein); fliK-2 (Flagellar hook-length control protein FliK); APG92011.1 (Hypothetical protein); APG92012.1 (Hypothetical protein)
Mixed, incl. Glycine zipper, and NAD+ kinase activity: APG89569.1 (Inner membrane lipoprotein YiaD); exoD (Exopolysaccharide synthesis protein, ExoD); APG90426.1 (Permease of the drug/metabolite transporter (DMT) superfamily); bkdR (Bkd operon transcriptional regulator); APG90428.1 (Diacylglycerol kinase protein)
Mixed, incl. Nitroreductase, and Tyrosine metabolism: APG89355.1 (Nitroreductase family protein); gabD (Succinate-semialdehyde dehydrogenase [NADP+]); APG89357.1 (Transposase for insertion element family protein); hpcH (4-hydroxy-2-oxo-heptane-1,7-dioate aldolase); APG90359.1 (Glyoxalase); APG90857.1 (Nitroreductase protein); APG90858.1 (Nitrilotriacetate monooxygenase component B); APG91404.1 (Inner membrane transport permease YadH); APG91405.1 (ABC transporter ATP-binding protein YadG); bigR (Biofilm growth-associated repressor); APG91407.1 (Metallo-beta-lactamase family protein); APG91408.1 (Hypothetical protein); APG91409.1 (Extensin-like protein); APG91411.1 (Hypothetical protein); APG91834.1 (Hypothetical protein); APG91835.1 (Hypothetical protein); APG91836.1 (Hypothetical protein); APG92721.1 (Deaminase)
Mixed, incl. Nitroreductase, and Glyoxalase-related protein: APG89355.1 (Nitroreductase family protein); gabD (Succinate-semialdehyde dehydrogenase [NADP+]); APG89357.1 (Transposase for insertion element family protein); hpcH (4-hydroxy-2-oxo-heptane-1,7-dioate aldolase); APG90359.1 (Glyoxalase); APG90857.1 (Nitroreductase protein); APG90858.1 (Nitrilotriacetate monooxygenase component B); APG92721.1 (Deaminase)
Mixed, incl. ABC-2 transporter, and Extensin-like, C-terminal: APG91404.1 (Inner membrane transport permease YadH); APG91405.1 (ABC transporter ATP-binding protein YadG); bigR (Biofilm growth-associated repressor); APG91407.1 (Metallo-beta-lactamase family protein); APG91408.1 (Hypothetical protein); APG91409.1 (Extensin-like protein)
Mixed, incl. Dimeric alpha-beta barrel, and acyl-CoA hydrolase activity: APG89632.1 (Cys-tRNA(Pro)/Cys-tRNA(Cys) deacylase YbaK); APG89633.1 (Arsenate reductase); APG89634.1 (Transmembrane protein); lrp (Leucine-responsive regulatory protein); APG89637.1 (Succinylglutamate desuccinylase/aspartoacylase); APG89638.1 (Hypothetical protein); pecS-2 (HTH-type transcriptional regulator PecS); APG89642.1 (N-acetyltransferase); APG89677.1 (NIPSNAP family containing protein); APG89678.1 (Transmembrane protein); APG89679.1 (Transcriptional regulator protein, AsnC family); APG90301.1 (HTH-type transcriptional regulator YdfF); APG90302.1 (Transposase for insertion element family protein); APG90303.1 (NIPSNAP family containing protein); APG90304.1 (Antibiotic biosynthesis monooxygenase); dsb (Dsb family thioredoxin protein Dsb); APG91557.1 (Hypothetical protein); APG91824.1 (Hypothetical protein); lrp-3 (Leucine-responsive regulatory protein Lrp); azlB (Transcriptional regulator AzlB); APG92728.1 (AsnC family transcriptional regulator); APG92729.1 (Dehydrogenase)
Mixed, incl. NIPSNAP, and Heme catabolic process: APG89677.1 (NIPSNAP family containing protein); APG89678.1 (Transmembrane protein); APG89679.1 (Transcriptional regulator protein, AsnC family); APG90301.1 (HTH-type transcriptional regulator YdfF); APG90302.1 (Transposase for insertion element family protein); APG90303.1 (NIPSNAP family containing protein); APG90304.1 (Antibiotic biosynthesis monooxygenase); azlB (Transcriptional regulator AzlB)
Mixed, incl. Helix_turn_helix ASNC type, and DSBA-like thioredoxin domain: APG89632.1 (Cys-tRNA(Pro)/Cys-tRNA(Cys) deacylase YbaK); APG89633.1 (Arsenate reductase); APG89634.1 (Transmembrane protein); lrp (Leucine-responsive regulatory protein); dsb (Dsb family thioredoxin protein Dsb); APG91557.1 (Hypothetical protein); APG91824.1 (Hypothetical protein); lrp-3 (Leucine-responsive regulatory protein Lrp); APG92728.1 (AsnC family transcriptional regulator); APG92729.1 (Dehydrogenase)
Mixed, incl. DSBA-like thioredoxin domain, and Uncharacterised membrane protein YitT: APG89632.1 (Cys-tRNA(Pro)/Cys-tRNA(Cys) deacylase YbaK); APG89633.1 (Arsenate reductase); APG89634.1 (Transmembrane protein); lrp (Leucine-responsive regulatory protein); dsb (Dsb family thioredoxin protein Dsb)
Polyamine biosynthetic process, and Helix_turn_helix ASNC type: APG91557.1 (Hypothetical protein); APG91824.1 (Hypothetical protein); lrp-3 (Leucine-responsive regulatory protein Lrp); APG92728.1 (AsnC family transcriptional regulator); APG92729.1 (Dehydrogenase)
Mixed, incl. LOG family, and Amidohydrolase: APG89773.1 (Hypothetical protein); dapD (2,3,4,5-tetrahydropyridine-2,6-carboxylate N-succinyltransferase); APG89775.1 (Hypothetical protein); APG89776.1 (Lysine decarboxylase); APG92320.1 (GTP-binding protein YjiA); dacC-2 (D-alanyl-D-alanine carboxypeptidase); hipO-2 (Hippurate hydrolase HipO); lrp-4 (Leucine-responsive regulatory protein Lrp)
Mixed, incl. START-like domain superfamily, and HTH ArsR-type DNA-binding domain: APG89483.1 (Auxin efflux carrier); APG89484.1 (Hypothetical protein); APG89485.1 (Hypothetical protein); APG89706.1 (Transposase y4pF/y4sB); APG89707.1 (RNA polymerase sigma-70 factor, ECF subfamily); APG89708.1 (RNA polymerase sigma-70 factor); gst-3 (Glutathione S-transferase-related transmembrane protein); APG89710.1 (Glyoxalase family protein); gst-4 (Glutathione S-transferase domain-containing protein); APG89784.1 (Membrane associated protein); APG89851.1 (Activator of Hsp90 ATPase 1 family protein); APG89916.1 (Hypothetical protein); APG90107.1 (Hypothetical protein); APG90108.1 (Hypothetical protein); APG90109.1 (Malic enzyme); APG90110.1 (Hypothetical protein); selO (Selenoprotein O and cysteine-containing); APG90466.1 (Transcription regulator protein); APG90467.1 (Hypothetical protein); APG90468.1 (Hypothetical protein); APG90582.1 (Transcriptional regulator, ArsR family); APG90680.1 (MarR-family transcriptional regulator); APG90681.1 (Hypothetical protein); APG90682.1 (Metallophosphoesterase YhaO); APG90683.1 (GtrA family protein, selenocysteine-containing); APG90684.1 (Transcriptional regulator); APG91054.1 (Hypothetical protein); APG91055.1 (Hypothetical protein); APG91454.1 (Hypothetical protein); APG91455.1 (Glyoxalase/bleomycin resistance protein/dioxygenase superfamily protei); APG91513.1 (Hypothetical protein); APG91514.1 (ArsR family transcriptional regulator); APG91516.1 (Hypothetical protein); APG91517.1 (Hypothetical protein); APG91648.1 (Hypothetical protein); bacA (Bacteroid development protein BacA); APG91988.1 (Major facilitator (MFS) superfamily protein); APG91990.1 (Oxidoreductase protein); APG91991.1 (Hypothetical protein); APG91992.1 (Activator of Hsp90 ATPase 1 family protein); APG91993.1 (ArsR family transcriptional regulator); APG91994.1 (Hypothetical protein); APG91996.1 (Hypothetical protein); bdhA (D-beta-hydroxybutyrate dehydrogenase BdhA); APG91999.1 (Hypothetical protein); APG92445.1 (DNA-binding response regulator); APG92467.1 (ArsR family transcriptional regulator); APG92521.1 (MarR family transcriptional regulator); APG92522.1 (Hypothetical protein); APG92523.1 (Glyoxylase); APG92592.1 (Hypothetical protein); APG92685.1 (Hypothetical protein); APG92686.1 (Hypothetical protein); APG92693.1 (Transposase y4pF/y4sB); APG92694.1 (Hypothetical protein); APG92695.1 (Sensor histidine protein kinase); APG92696.1 (Hypothetical protein); APG92697.1 (Cell surface protein); APG92698.1 (Hypothetical protein); APG92699.1 (Transcription regulator AsnC family)
Mixed, incl. Activator of Hsp90 ATPase homolog 1-like protein, and HTH ArsR-type DNA-binding domain: APG89483.1 (Auxin efflux carrier); APG89484.1 (Hypothetical protein); APG89485.1 (Hypothetical protein); APG89706.1 (Transposase y4pF/y4sB); APG89707.1 (RNA polymerase sigma-70 factor, ECF subfamily); APG89708.1 (RNA polymerase sigma-70 factor); gst-3 (Glutathione S-transferase-related transmembrane protein); APG89710.1 (Glyoxalase family protein); gst-4 (Glutathione S-transferase domain-containing protein); APG89851.1 (Activator of Hsp90 ATPase 1 family protein); APG89916.1 (Hypothetical protein); APG90107.1 (Hypothetical protein); APG90108.1 (Hypothetical protein); APG90109.1 (Malic enzyme); APG90110.1 (Hypothetical protein); APG90466.1 (Transcription regulator protein); APG90467.1 (Hypothetical protein); APG90468.1 (Hypothetical protein); APG90582.1 (Transcriptional regulator, ArsR family); APG91054.1 (Hypothetical protein); APG91055.1 (Hypothetical protein); APG91513.1 (Hypothetical protein); APG91514.1 (ArsR family transcriptional regulator); APG91516.1 (Hypothetical protein); APG91517.1 (Hypothetical protein); APG91648.1 (Hypothetical protein); bacA (Bacteroid development protein BacA); APG91988.1 (Major facilitator (MFS) superfamily protein); APG91990.1 (Oxidoreductase protein); APG91991.1 (Hypothetical protein); APG91992.1 (Activator of Hsp90 ATPase 1 family protein); APG91993.1 (ArsR family transcriptional regulator); APG91994.1 (Hypothetical protein); APG91996.1 (Hypothetical protein); bdhA (D-beta-hydroxybutyrate dehydrogenase BdhA); APG91999.1 (Hypothetical protein); APG92445.1 (DNA-binding response regulator); APG92467.1 (ArsR family transcriptional regulator); APG92693.1 (Transposase y4pF/y4sB); APG92694.1 (Hypothetical protein); APG92695.1 (Sensor histidine protein kinase); APG92696.1 (Hypothetical protein)
